palmitate biosynthesis III

Organism: Nelumbo nucifera
Source: SacredlotusCyc enzyme list, placed on PMN pathways by enzyme name (computationally predicted pathway/genome database)

Reaction steps:
1. an acetoacetyl-[acp] + NADPH + H+ => a (3R)-3-hydroxybutanoyl-[acp] + NADP+ (EC 1.1.1.100; RXN-9514)
   no enzyme is linked to this step in the database
2. a (3R)-3-hydroxybutanoyl-[acp] => H2O + a (2E)-but-2-enoyl-[acp] (EC 4.2.1.59; 4.2.1.58-RXN)
   no enzyme is linked to this step in the database
3. a (2E)-but-2-enoyl-[acp] + NADPH + H+ => a butanoyl-[acp] + NADP+ (EC 1.3.1.39, 1.3.1.10; RXN-9515)
   no enzyme is linked to this step in the database
4. a butanoyl-[acp] + a malonyl-[acp] + H+ => a 3-oxohexanoyl-[acp] + CO2 + a soluble [acyl-carrier protein] (EC 2.3.1.179, 2.3.1.41; RXN-9516)
   no enzyme is linked to this step in the database
5. a 3-oxohexanoyl-[acp] + NADPH + H+ => a (3R)-3-hydroxyhexanoyl-[acp] + NADP+ (EC 1.1.1.100; RXN-9518)
   no enzyme is linked to this step in the database
6. a (3R)-3-hydroxyhexanoyl-[acp] => a (2E)-hex-2-enoyl-[acp] + H2O (EC 4.2.1.59; RXN-9520)
   no enzyme is linked to this step in the database
7. a (2E)-hex-2-enoyl-[acp] + NADPH + H+ => a hexanoyl-[acp] + NADP+ (EC 1.3.1.39, 1.3.1.10; RXN-9521)
   no enzyme is linked to this step in the database
8. a hexanoyl-[acp] + a malonyl-[acp] + H+ => a 3-oxooctanoyl-[acp] + CO2 + a soluble [acyl-carrier protein] (EC 2.3.1.179, 2.3.1.41; RXN-9523)
   no enzyme is linked to this step in the database
9. a 3-oxooctanoyl-[acp] + NADPH + H+ => a (3R)-3-hydroxyoctanoyl-[acp] + NADP+ (EC 1.1.1.100; RXN-9524)
   no enzyme is linked to this step in the database
10. a (3R)-3-hydroxyoctanoyl-[acp] => a (2E)-oct-2-enoyl-[acp] + H2O (EC 4.2.1.59; 4.2.1.59-RXN)
   no enzyme is linked to this step in the database
11. a (2E)-oct-2-enoyl-[acp] + NADPH + H+ => an octanoyl-[acp] + NADP+ (EC 1.3.1.39, 1.3.1.10; RXN-9526)
   no enzyme is linked to this step in the database
12. an octanoyl-[acp] + a malonyl-[acp] + H+ => a 3-oxodecanoyl-[acp] + CO2 + a soluble [acyl-carrier protein] (EC 2.3.1.179, 2.3.1.41; RXN-9527)
   no enzyme is linked to this step in the database
13. a 3-oxodecanoyl-[acp] + NADPH + H+ => a (3R)-3-hydroxydecanoyl-[acp] + NADP+ (EC 1.1.1.100; RXN-9528)
   no enzyme is linked to this step in the database
14. a (3R)-3-hydroxydecanoyl-[acp] => a (2E)-dec-2-enoyl-[acp] + H2O (EC 4.2.1.59; RXN-9655)
   no enzyme is linked to this step in the database
15. a (2E)-dec-2-enoyl-[acp] + NADPH + H+ => a decanoyl-[acp] + NADP+ (EC 1.3.1.104, 1.3.1.10, 1.3.1.39; RXN-9530)
   no enzyme is linked to this step in the database
16. a decanoyl-[acp] + a malonyl-[acp] + H+ => a 3-oxododecanoyl-[acp] + CO2 + a soluble [acyl-carrier protein] (EC 2.3.1.179, 2.3.1.41; RXN-9531)
   no enzyme is linked to this step in the database
17. a 3-oxododecanoyl-[acp] + NADPH + H+ => a (3R)-3-hydroxydodecanoyl-[acp] + NADP+ (EC 1.1.1.100; RXN-9532)
   no enzyme is linked to this step in the database
18. a (3R)-3-hydroxydodecanoyl-[acp] => a (2E)-dodec-2-enoyl-[acp] + H2O (EC 4.2.1.59; RXN-9533)
   no enzyme is linked to this step in the database
19. a (2E)-dodec-2-enoyl-[acp] + NADPH + H+ => a dodecanoyl-[acp] + NADP+ (EC 1.3.1.104, 1.3.1.10, 1.3.1.39; RXN-9534)
   no enzyme is linked to this step in the database
20. a dodecanoyl-[acp] + a malonyl-[acp] + H+ => a 3-oxotetradecanoyl-[acp] + CO2 + a soluble [acyl-carrier protein] (EC 2.3.1.41, 2.3.1.179; RXN-9535)
   no enzyme is linked to this step in the database
21. a 3-oxotetradecanoyl-[acp] + NADPH + H+ => a (3R)-3-hydroxytetradecanoyl-[acp] + NADP+ (EC 1.1.1.100; RXN-9536)
   no enzyme is linked to this step in the database
22. a (3R)-3-hydroxytetradecanoyl-[acp] => a (2E)-tetradec-2-enoyl-[acp] + H2O (EC 4.2.1.59; RXN-9537)
   no enzyme is linked to this step in the database
23. a (2E)-tetradec-2-enoyl-[acp] + NADPH + H+ => a myristoyl-[acp] + NADP+ (EC 1.3.1.104, 1.3.1.10, 1.3.1.39; RXN-9538)
   no enzyme is linked to this step in the database
24. a myristoyl-[acp] + a malonyl-[acp] + H+ => a 3-oxohexadecanoyl-[acp] + CO2 + a soluble [acyl-carrier protein] (EC 2.3.1.179, 2.3.1.41; RXN-9539)
   no enzyme is linked to this step in the database
25. a 3-oxohexadecanoyl-[acp] + NADPH + H+ => a (3R)-3-hydroxyhexadecanoyl-[acp] + NADP+ (EC 1.1.1.100; RXN-9540)
   no enzyme is linked to this step in the database
26. a (3R)-3-hydroxyhexadecanoyl-[acp] => H2O + a (2E)-hexadec-2-enoyl-[acp] (EC 4.2.1.59; 4.2.1.61-RXN)
   no enzyme is linked to this step in the database
27. a (2E)-hexadec-2-enoyl-[acp] + NADPH + H+ => a palmitoyl-[acp] + NADP+ (EC 1.3.1.104, 1.3.1.10, 1.3.1.39; RXN-9542)
   no enzyme is linked to this step in the database
28. a palmitoyl-[acp] + H2O => palmitate + a soluble [acyl-carrier protein] + H+ (EC 3.1.2.14; RXN-9549)
   no enzyme is linked to this step in the database
29. palmitate + coenzyme A + ATP => palmitoyl-CoA + diphosphate + AMP (EC 6.2.1.3; RXN-9623)
   enzyme: palmitate-CoA ligase, encoded by LOC104587046, LOC104600370, LOC104612087, LOC104596495, LOC104603996, LOC104605020, LOC104595813, LOC104607053, LOC104585846

Genes (9): LOC104587046, LOC104600370, LOC104612087, LOC104596495, LOC104603996, LOC104605020, LOC104595813, LOC104607053, LOC104585846

Identifier: PWY-8279
Pathway class: Palmitate Biosynthesis
Linked pathways: an acetoacetyl-[acp] -> fatty acid biosynthesis initiation I
Evidence in the reference record: computational
